Organism: Malus domestica
Source: MapMan bin assignment (PLAZA 5.0)

Component (2):
MD06G1184100, MD14G1190000

Component TML (2):
MD13G1254300, MD13G1254800

Component LOLITA (1):
MD17G1208900

Component TWD40 (4):
MD05G1154700, MD02G1168900, MD15G1280900, MD10G1148800

Component TASH3 (3):
MD04G1002300, MD07G1055500, MD15G1427900

Component CAP1/ECA4 (4):
MD00G1144700, MD02G1027900, MD08G1150700, MD15G1169600

Component EH (5):
MD10G1140800, MD06G1007400, MD04G1035400, MD05G1135500, MD05G1094900

MapMan bin: Vesicle trafficking > post-Golgi trafficking > clathrin coated vesicle (CCV) machinery > TPLATE cargo co-adaptor complex
Identifier: 22.3.1.7
Parent bin: Vesicle trafficking > post-Golgi trafficking > clathrin coated vesicle (CCV) machinery
Child terms with annotated genes: Vesicle trafficking > post-Golgi trafficking > clathrin coated vesicle (CCV) machinery > TPLATE cargo co-adaptor complex > component TPLATE (2); Vesicle trafficking > post-Golgi trafficking > clathrin coated vesicle (CCV) machinery > TPLATE cargo co-adaptor complex > component TML (2); Vesicle trafficking > post-Golgi trafficking > clathrin coated vesicle (CCV) machinery > TPLATE cargo co-adaptor complex > component LOLITA (1); Vesicle trafficking > post-Golgi trafficking > clathrin coated vesicle (CCV) machinery > TPLATE cargo co-adaptor complex > component TWD40 (4); Vesicle trafficking > post-Golgi trafficking > clathrin coated vesicle (CCV) machinery > TPLATE cargo co-adaptor complex > component TASH3 (3); Vesicle trafficking > post-Golgi trafficking > clathrin coated vesicle (CCV) machinery > TPLATE cargo co-adaptor complex > component CAP1/ECA4 (4); Vesicle trafficking > post-Golgi trafficking > clathrin coated vesicle (CCV) machinery > TPLATE cargo co-adaptor complex > component EH (5)
